Organism: Eucalyptus grandis
Source: MapMan bin assignment (PLAZA 5.0)

Genes assigned to this bin (1):
- LOC104425152 (protein SCARECROW)

MapMan bin: External stimuli response > gravity > sensing and signalling > transcription factor (SCR)
Identifier: 26.3.1.5
Parent bin: External stimuli response > gravity > sensing and signalling
